A KEGG organism pathway
Organism: Corynebacterium auriscanis (Prokaryotes > Bacteria > Actinomycetota > Corynebacterium)
Projected from a reference pathway through KEGG orthologs, so not all of it need apply to this organism.
Only part of this genome's gene assignments is listed here.

Reaction sequence 1 (genes listed for only part of it)
Step 1: Pimeloyl-[acyl-carrier protein] => 8-Amino-7-oxononanoate. Reaction R10124.
Step 2: New starting compound: Pimeloyl-CoA => 8-Amino-7-oxononanoate. Reaction R03210.
Step 3: 8-Amino-7-oxononanoate => 7,8-Diaminononanoate. S-Adenosyl-L-methionine + 8-Amino-7-oxononanoate <=> S-Adenosyl-4-methylthio-2-oxobutanoate + 7,8-Diaminononanoate (R03231, EC 2.6.1.62). Catalysed by adenosylmethionine---8-amino-7-oxononanoate aminotransferase: bioA (CAURIC_00195).
Step 4: 7,8-Diaminononanoate => Dethiobiotin. ATP + 7,8-Diaminononanoate + CO2 <=> ADP + Orthophosphate + Dethiobiotin (R03182, EC 6.3.3.3). Catalysed by dethiobiotin synthetase: bioD (CAURIC_00200).
Step 5: Dethiobiotin => Biotin. Dethiobiotin + Sulfur donor + 2 S-Adenosyl-L-methionine + 2 e- + 2 H+ <=> Biotin + 2 L-Methionine + 2 5'-Deoxyadenosine (R01078, EC 2.8.1.6). Catalysed by biotin synthase: bioB (CAURIC_03810).

Further reactions
- 3-Ketoglutaryl-[acp] methyl ester => 3-Hydroxyglutaryl-[acp] methyl ester. 3-Ketoglutaryl-[acp] methyl ester + NADPH + H+ <=> 3-Hydroxyglutaryl-[acp] methyl ester + NADP+ (R10116, EC 1.1.1.100). Catalysed by 3-oxoacyl-[acyl-carrier protein] reductase: fabG2 (CAURIC_04600).
- 3-Ketopimeloyl-[acp] methyl ester => 3-Hydroxypimeloyl-[acp] methyl ester. 3-Ketopimeloyl-[acp] methyl ester + NADPH + H+ <=> 3-Hydroxypimeloyl-[acp] methyl ester + NADP+ (R10120, EC 1.1.1.100). Catalysed by 3-oxoacyl-[acyl-carrier protein] reductase: fabG2.
- 8-Amino-7-(carboxyamino)nonanoate => Dethiobiotin. 8-Amino-7-(carboxyamino)nonanoate + ATP <=> Dethiobiotin + ADP + Orthophosphate (R12934, EC 6.3.3.3). Catalysed by dethiobiotin synthetase: bioD.
- Biotin => Biotinyl-5'-AMP. ATP + Biotin <=> Diphosphate + Biotinyl-5'-AMP (R01074, EC 6.3.4.15). Catalysed by BirA family transcriptional regulator, biotin operon repressor / biotin---[acetyl-CoA-carboxylase] ligase: birA (CAURIC_09050).
- Biotinyl-5'-AMP => Holo-[carboxylase]. Biotinyl-5'-AMP + Apo-[carboxylase] <=> AMP + Holo-[carboxylase] (R05145, EC 6.3.4.15). Catalysed by BirA family transcriptional regulator, biotin operon repressor / biotin---[acetyl-CoA-carboxylase] ligase: birA.

This pathway is Biotin metabolism - Corynebacterium auriscanis.
KEGG pathway caus00780
Class: Metabolism > Metabolism of cofactors and vitamins
